EMBL GEMs Pelomonas puraquae CCUG 52769: NAD Metabolism
Organism: Pelomonas puraquae CCUG 52769
6 reactions and 6 genes.
The model file names no subsystems; reactions are grouped by the subsystem or pathway that their identifiers have in BiGG, VMH, KEGG or MetaCyc, so a group may be only a fragment of its pathway.

1. Nicotinate-mononucleotide adenylyltransferase, EC 6.3.5.1
   ATP + Deamino-NAD+ + L-Glutamine + H2O => AMP + L-Glutamate + H+ + NAD+ + Diphosphate  (cytosol)
   Genes: WP_088482586.1 or WP_088483541.1

2. Nicotinate D-ribonucleotide synthase (ATP), EC 2.7.1.173
   ATP + Nicotinate D-ribonucleoside => ADP + H+ + Nicotinate D-ribonucleotide  (cytosol)
   Genes: WP_088482259.1 or WP_088485972.1

3. 5'-nucleotidase, EC 3.1.3.5
   H2O + Nicotinate D-ribonucleotide => Phosphate + Nicotinate D-ribonucleoside  (cytosol)
   Genes: WP_088485972.1

4. Nicotinamide ribonucleotide phosphohydrolase, EC 3.1.3.5
   H2O + NMN => Phosphate + N Ribosylnicotinamide C11H15N2O5  (cytosol)
   Genes: WP_088482259.1 or WP_088485972.1

5. Purine nucleoside phosphorylase, EC 2.4.2.1
   Phosphate + N Ribosylnicotinamide C11H15N2O5 <=> H+ + Nicotinamide + Alpha-D-Ribose 1-phosphate  (cytosol)
   Genes: WP_088481638.1

6. NMN synthetase, EC 2.4.2.12
   H+ + Nicotinamide + 5-Phospho-alpha-D-ribose 1-diphosphate => NMN + Diphosphate  (cytosol)
   Genes: WP_088482726.1

Genes: WP_088482586.1, WP_088483541.1, WP_088482259.1, WP_088485972.1, WP_088482726.1, WP_088481638.1